Organism: Vreelandella subglaciescola. Proteins placed by automatic annotation (unreviewed entries).

Sub-pathway: L-homoserine from L-aspartate
Step 1 of 3: aspartate kinase (EC 2.7.2.4). Genes: SAMN05878437_2541 (A0A1M7I4N5)
  L-aspartate + ATP = 4-phospho-L-aspartate + ADP [RHEA:23776]
Step 2 of 3: aspartate-semialdehyde dehydrogenase (EC 1.2.1.11). Genes: asd (SAMN05878437_0090, A0A1M7EBU5)
  L-aspartate 4-semialdehyde + phosphate + NADP(+) = 4-phospho-L-aspartate + NADPH + H(+) [RHEA:24284]
Step 3 of 3: homoserine dehydrogenase (EC 1.1.1.3). Genes: SAMN05878437_1355 (A0A1M7GA35)
  L-homoserine + NAD(+) = L-aspartate 4-semialdehyde + NADH + H(+) [RHEA:15757]

Sub-pathway: O-succinyl-L-homoserine from L-homoserine
Step 1 of 1: homoserine O-succinyltransferase (EC 2.3.1.46). Genes: metXS (SAMN05878437_1471, A0A1M7GF80)
  L-homoserine + succinyl-CoA = O-succinyl-L-homoserine + CoA [RHEA:22008]

Sub-pathway: L-homocysteine from O-succinyl-L-homoserine
Step 1 of 1. Genes: metZ (SAMN05878437_0101, A0A1M7EB29)
  O-succinyl-L-homoserine + hydrogen sulfide = L-homocysteine + succinate [RHEA:27826]

Sub-pathway: L-methionine from L-homocysteine (MetE route)
Step 1 of 1: 5-methyltetrahydropteroyltriglutamate--homocysteine S-methyltransferase (EC 2.1.1.14). Genes: metE (SAMN05878437_2338, A0A1M7HUT1)
  5-methyltetrahydropteroyltri-L-glutamate + L-homocysteine = tetrahydropteroyltri-L-glutamate + L-methionine [RHEA:21196]

Sub-pathway: L-methionine from L-homocysteine (MetH route)
Step 1 of 1: methionine synthase (EC 2.1.1.13). Genes: SAMN05878437_0348 (A0A1M7EPC2)
  (6S)-5-methyl-5,6,7,8-tetrahydrofolate + L-homocysteine = (6S)-5,6,7,8-tetrahydrofolate + L-methionine [RHEA:11172]

Pathway: L-methionine biosynthesis via de novo pathway (amino-acid biosynthesis) in Vreelandella subglaciescola.
